Pathway: Riboflavin metabolism - Dermatophilus congolensis
KEGG pathway dco00740
Organism: Dermatophilus congolensis (Prokaryotes > Bacteria > Actinomycetota > Dermatophilus)
Genes are placed on KEGG's reference pathway by orthology. The organism may not use every step.
Class: Metabolism > Metabolism of cofactors and vitamins

Riboflavin biosynthesis, plants and bacteria, GTP => riboflavin/FMN/FAD (module M00125, partly present):
1. GTP => 2,5-Diamino-6-(5-phospho-D-ribosylamino)pyrimidin-4(3H)-one. GTP + 4 H2O <=> Formate + 2,5-Diamino-6-(5-phospho-D-ribosylamino)pyrimidin-4(3H)-one + 2 Orthophosphate (R00425, EC 3.5.4.25). Catalysed by 3,4-dihydroxy 2-butanone 4-phosphate synthase / GTP cyclohydrolase II: ribBA (SAMEA4475696_1279).
2. 2,5-Diamino-6-(5-phospho-D-ribosylamino)pyrimidin-4(3H)-one => 5-Amino-6-(5'-phosphoribosylamino)uracil. 2,5-Diamino-6-(5-phospho-D-ribosylamino)pyrimidin-4(3H)-one + H2O <=> 5-Amino-6-(5'-phosphoribosylamino)uracil + Ammonia (R03459, EC 3.5.4.26). Catalysed by diaminohydroxyphosphoribosylaminopyrimidine deaminase / 5-amino-6-(5-phosphoribosylamino)uracil reductase: ribD (SAMEA4475696_1277).
3. 5-Amino-6-(5'-phosphoribosylamino)uracil => 5-Amino-6-(5'-phospho-D-ribitylamino)uracil. 5-Amino-6-(5'-phospho-D-ribitylamino)uracil + NADP+ <=> 5-Amino-6-(5'-phosphoribosylamino)uracil + NADPH + H+ (R03458, EC 1.1.1.193). Catalysed by diaminohydroxyphosphoribosylaminopyrimidine deaminase / 5-amino-6-(5-phosphoribosylamino)uracil reductase: ribD.
4. 5-Amino-6-(5'-phospho-D-ribitylamino)uracil => 5-Amino-6-(1-D-ribitylamino)uracil. Reaction R07280. No gene is listed for this step.
5. New starting compound: D-Ribulose 5-phosphate => L-3,4-Dihydroxybutan-2-one 4-phosphate. D-Ribulose 5-phosphate <=> L-3,4-Dihydroxybutan-2-one 4-phosphate + Formate (R07281, EC 4.1.99.12). Catalysed by 3,4-dihydroxy 2-butanone 4-phosphate synthase / GTP cyclohydrolase II: ribBA.
6. 5-Amino-6-(1-D-ribitylamino)uracil + L-3,4-Dihydroxybutan-2-one 4-phosphate => 6,7-Dimethyl-8-(D-ribityl)lumazine. 5-Amino-6-(1-D-ribitylamino)uracil + L-3,4-Dihydroxybutan-2-one 4-phosphate <=> 6,7-Dimethyl-8-(D-ribityl)lumazine + 2 H2O + Orthophosphate (R04457, EC 2.5.1.78). Catalysed by 6,7-dimethyl-8-ribityllumazine synthase: ribH (SAMEA4475696_1280).
7. 6,7-Dimethyl-8-(D-ribityl)lumazine => Riboflavin. 2 6,7-Dimethyl-8-(D-ribityl)lumazine <=> Riboflavin + 5-Amino-6-(1-D-ribitylamino)uracil (R00066, EC 2.5.1.9). Catalysed by riboflavin synthase: ribE (SAMEA4475696_1278).
8. Riboflavin => FMN. ATP + Riboflavin <=> ADP + FMN (R00549, EC 2.7.1.26). Catalysed by riboflavin kinase / FMN adenylyltransferase: ribF (SAMEA4475696_1137).
9. FMN => FAD. ATP + FMN <=> Diphosphate + FAD (R00161, EC 2.7.7.2). Catalysed by riboflavin kinase / FMN adenylyltransferase: ribF.

Further reactions:
- FMN => Reduced FMN. Reduced FMN + NADP+ <=> FMN + NADPH + H+ (R05706, EC 1.5.1.38). Catalysed by FMN reductase: ssuE (SAMEA4475696_0260).
- Prenol => Dimethylallyl phosphate. Prenol + ATP <=> Dimethylallyl phosphate + ADP (R12897, EC 2.7.1.-). Catalysed by hydroxyethylthiazole kinase: thiM (SAMEA4475696_0001).
